Methylglyoxal degradation in Theobroma cacao

Class: Secondary metabolite metabolism. Proteins placed by automatic annotation (unreviewed entries).

Sub-pathway: (R)-lactate from methylglyoxal
Step 1 of 2: lactoylglutathione lyase (EC 4.4.1.5). Genes: TCM_037179 (A0A061GK11), TCM_037825 (A0A061GLJ1), TCM_030243 (A0A061GNQ3), TCM_042145 (A0A061GX83)
  (R)-S-lactoylglutathione = methylglyoxal + glutathione [RHEA:19069]
